MapMan bin: Cell wall organisation > cellulose > cellulose-hemicellulose network assembly
Species: Miscanthus sinensis
Database: MapMan bin assignment (PLAZA 5.0)
Identifier: 21.1.2
Parent bin: Cell wall organisation > cellulose
Child terms with annotated genes: Cell wall organisation > cellulose > cellulose-hemicellulose network assembly > regulatory protein (CTL) (3); Cell wall organisation > cellulose > cellulose-hemicellulose network assembly > regulatory protein (COB) (18); Cell wall organisation > cellulose > cellulose-hemicellulose network assembly > regulatory protein (KOBITO) (4)

Cell wall organisation > cellulose > cellulose-hemicellulose network assembly > regulatory protein (CTL) (3):
Misin03G213900 Misin04G232300 Misin07G236800

Cell wall organisation > cellulose > cellulose-hemicellulose network assembly > regulatory protein (COB) (18):
- Misin01G060300
- Misin01G060400
- Misin01G319100
- Misin01G319200
- Misin01G390300
- Misin02G064900
- Misin02G065000
- Misin02G308100
- Misin02G308200
- Misin02G373500
- Misin03G298800
- Misin03G298900
- Misin04G305500
- Misin04G355300
- Misin04G355400
- Misin04G405800
- Misin11G158800
- Misin12G165800

Cell wall organisation > cellulose > cellulose-hemicellulose network assembly > regulatory protein (KOBITO) (4):
- Misin19G033300
- MisinT175000
- Misin02G254400
- Misin18G212800
